A KEGG organism pathway
Organism: Corvus cornix (hooded crow) (Eukaryotes > Animals > Birds > Passeriformes)
Derived from the reference map by orthology, which does not show that the pathway is active here.

Reactions
Sulfate <=> Adenylyl sulfate. ATP + Sulfate <=> Diphosphate + Adenylyl sulfate (R00529, EC 2.7.7.4). Catalysed by 3'-phosphoadenosine 5'-phosphosulfate synthase: PAPSS1 (104697117), PAPSS2 (104695074).
Adenylyl sulfate => 3'-Phosphoadenylyl sulfate. ATP + Adenylyl sulfate <=> ADP + 3'-Phosphoadenylyl sulfate (R00509, EC 2.7.1.25). Catalysed by 3'-phosphoadenosine 5'-phosphosulfate synthase: PAPSS1, PAPSS2.
3'-Phosphoadenylyl sulfate => Adenylyl sulfate. 3'-Phosphoadenylyl sulfate + H2O <=> Adenylyl sulfate + Orthophosphate (R00508, EC 3.1.3.7). Catalysed by 3'(2'), 5'-bisphosphate nucleotidase: BPNT1 (104685623); Golgi-resident PAP phosphatase: BPNT2 (104690427).
Hydrogen sulfide => S-Sulfanylglutathione. Hydrogen sulfide + Glutathione + Quinone <=> S-Sulfanylglutathione + Hydroquinone (R11929, EC 1.8.5.8). Catalysed by eukaryotic sulfide quinone oxidoreductase: SQOR (104683982).
Thiosulfate => Sulfite. Thiosulfate + Cyanide ion <=> Sulfite + Thiocyanate (R01931, EC 2.8.1.1). Catalysed by thiosulfate/3-mercaptopyruvate sulfurtransferase: MPST (104696290), 120411875.

Name of this pathway: Sulfur metabolism - Corvus cornix (hooded crow)
KEGG pathway ccw00920
Class: Metabolism > Energy metabolism
